EMBL GEMs Aquimarina latercula DSM 2041: genome-scale metabolic model of Aquimarina latercula DSM 2041
Built automatically with CarveMe from the RefSeq genome (Machado et al. 2018, PMID 30192979).

The model has 1624 reactions, 1181 metabolites and 705 genes. Metabolites by compartment: cytosol 848, periplasm 181, extracellular space 152.
The model file names no subsystems; reactions are grouped by the subsystem or pathway that their identifiers have in BiGG, VMH, KEGG or MetaCyc, so a group may be only a fragment of its pathway.

Subsystems (reactions, genes):
- Exchange and demand reactions: 153, 0
- Glycerophospholipid metabolism: 132, 14
- Cofactor and Prosthetic Group Biosynthesis: 117, 100
- Cell Envelope Biosynthesis: 112, 38
- Nucleotide Salvage Pathway: 91, 47
- Alternate Carbon Metabolism: 89, 82
- Transport, Inner Membrane: 88, 25
- Transport, Outer Membrane Porin: 65, 5
- Transport: 61, 34
- Membrane Lipid Metabolism: 43, 33
- Lipopolysaccharide Biosynthesis / Recycling: 43, 22
- Transport, extracellular: 29, 16
- Inorganic Ion Transport and Metabolism: 29, 17
- Murein Recycling: 28, 13
- Arginine and proline metabolism: 26, 25
- Purine and Pyrimidine Biosynthesis: 22, 21
- Tyrosine, Tryptophan, and Phenylalanine Metabolism: 21, 21
- Glycolysis / Gluconeogenesis: 21, 29
- Valine, leucine, and isoleucine metabolism: 20, 21
- Methionine Metabolism: 20, 15
- Reactions with no subsystem: 18, 14
- Lysine metabolism: 16, 10
- Histidine metabolism: 15, 16
- Folate Metabolism: 13, 11
- Transport, Outer Membrane: 12, 6
- Citric Acid Cycle: 12, 14
- Threonine and Lysine Metabolism: 12, 14
- Cysteine Metabolism: 11, 21
- Amino acids and related molecules: 11, 8
- Pentose phosphate pathway: 11, 13
- PHAs Metabolism: 10, 2
- Membrane Metabolism: 10, 1
- Mannan Metabolism: 9, 3
- Murein Biosynthesis: 9, 7
- Glycine and Serine Metabolism: 8, 9
- Lipids: 7, 7
- Pyruvate metabolism: 7, 6
- Alanine and Aspartate Metabolism: 7, 11
- Nitrogen metabolism: 7, 6
- Carbohydrates and related molecules: 7, 4
- Oxidative Phosphorylation: 7, 15
- Anaplerotic Reactions: 7, 8
- NAD Metabolism: 7, 6
- Tyrosine metabolism: 6, 3
- Galactose metabolism: 6, 4
- Vitamins and Cofactor Biosynthesis: 6, 4
- Glutamate metabolism: 6, 9
- 4 hydroxyphenylacetate catabolism: 5, 4
- Amino Acid Metabolism: 5, 5
- Glucan Metabolism: 5, 3
- Aromatic Compounds Degradation, B Ketoadipate pathway: 4, 1
- Nucleotides and nucleic acids: 4, 3
- Lysine biosynthesis: 4, 3
- Pyrimidine metabolism: 4, 3
- Valine, leucine and isoleucine degradation: 4, 3
- Fatty acid activation: 4, 3
- Fatty acid synthesis: 4, 2
- Methylglyoxal Metabolism: 4, 3
- Xylan Metabolism: 4, 2
- Fatty Acid Degradation: 3, 5
- Riboflavin metabolism: 3, 3
- Nucleotide Metabolism: 3, 3
- TCA cycle: 3, 7
- Starch and sucrose metabolism: 3, 3
- Other Amino Acid Metabolism: 3, 2
- Sterol Biosynthesis: 3, 1
- Central Metabolism: 3, 6
- Glycine, serine, alanine, and threonine metabolism: 3, 2
- Glyoxylate Metabolism: 3, 2
- Sulfur metabolism: 3, 2
- Propanoate metabolism: 2, 3
- Nucleotides: 2, 3
- Glycerolipid metabolism: 2, 3
- Redox Metabolism: 2, 2
- Glycine, serine and threonine metabolism: 2, 2
- Alternate Carbon and Nitrogen source, Amines and Polyamines Metabolism: 2, 2
- Membrane bioenergetics: 2, 1
- Purine metabolism: 2, 2
- Folate biosynthesis: 2, 2
- Polyprenyl Metabolism: 2, 1
- Energy Metabolism: 2, 1
- Glutathione metabolism: 2, 1
- Laminarine Metabolism: 2, 2
- Biomass and maintenance functions: 2, 3
- Gluconeogenesis: 2, 1
- Respiration: 2, 2
- Ubiquinone and other terpenoid-quinone biosynthesis: 1, 1
- Benzoate degradation: 1, 1
- Pyruvate Met: 1, 1
- Coenzymes and prosthetic groups: 1, 1
- IMP Biosynthesis: 1, 2
- Tryptophan metabolism: 1, 1
- Starch metabolism: 1, 1
- Urea cycle/amino group metabolism: 1, 1
- Transport, ABC system: 1, 0
- UTP/CTP de novo Synthesis: 1, 1
- Phenylacetyl-CoA pathway: 1, 3
- Tetrahydrobiopterin: 1, 1
- Pyrimidine catabolism: 1, 1
- Cellulose Metabolism: 1, 1
- Fatty Acid Metabolism: 1, 0
- Photosynthesis: 1, 0
- Glycolysis: 1, 2
- One carbon pool by folate: 1, 2
- Glycogen Metabolism: 1, 1
- Glyoxylate and dicarboxylate metabolism: 1, 1
- Butanoate metabolism: 1, 2
- Terpenoid backbone biosynthesis: 1, 1
- Putative Transporters: 1, 1
- Fatty acid elongation: 1, 2
- Respiratory chain: 1, 1
- Other: 1, 0
- Nitrite metabolism: 1, 1
- Aromatic Acid Breakdown: 1, 1
- Phenylalanine metabolism: 1, 0
- Homogentisate Pathway: 1, 1
- Vitamin B6 metabolism: 1, 2
- Pyridoxine Metabolism: 1, 2
- Raffinose Metabolism: 1, 1
- Alternate Carbon source: 1, 1
- Fructose and mannose metabolism: 1, 1
- Secondary transporters: 1, 1
- Glycogen and sucrose metabolism: 1, 1
- SUCC transport: 1, 1
- Phosphate and sulfur: 1, 1
- Cofactor and Prosthetic Group Metabolism: 1, 3
- Aminosugar metabolism: 1, 1

Biomass reaction Biomass reaction: 0.000215957 10-Formyltetrahydrofolate + 0.497466 L-Alanine + 0.000215957 S-Adenosyl-L-methionine + 0.286451 L-Arginine + 0.233442 L-Asparagine + 0.233442 L-Aspartate + 52.4155 ATP + 0.00504062 Calcium + 0.00504062 Chloride + 0.000557809 Coenzyme A + 9.68419e-05 Co2+ + 0.129292 CTP + 0.000686609 Cu2+ + 0.0886878 L-Cysteine + 0.0253397 DATP + 0.0261638 DCTP + 0.0261638 DGTP + 0.0253397 DTTP + 0.000215957 Flavin adenine dinucleotide oxidized + 0.00650293 Fe2+ + 0.00756142 Fe3+ + 0.254849 L-Glutamine + 0.254849 L-Glutamate + 0.59329 Glycine + 0.208303 GTP + 47.0666 H2O + 0.0917461 L-Histidine + 0.281354 L-Isoleucine + 0.189029 Potassium + 0.436303 L-Leucine + 0.332324 L-Lysine + 0.148832 L-Methionine + 0.00840103 Magnesium + 0.000215957 5,10-Methylenetetrahydrofolate + 0.000669178 Mn2+ + 9.68419e-05 Menaquinol 8 + 0.00177318 Nicotinamide adenine dinucleotide + 0.000432883 Nicotinamide adenine dinucleotide phosphate + 0.179414 L-Phenylalanine + 0.214074 L-Proline + 0.000215957 Pyridoxal 5'-phosphate + 0.000215957 Riboflavin + 0.208977 L-Serine + 0.004201 Sulfate + 0.000215957 5,6,7,8-Tetrahydrofolate + 0.000215957 Thiamine diphosphate + 0.245675 L-Threonine + 0.0550478 L-Tryptophan + 0.133541 L-Tyrosine + 0.0968419 Undecaprenyl-diphospho-N-acetylmuramoyl-(N-acetylglucosamine)-L-ala-D-glu-meso-2,6-diaminopimeloyl-D-ala-D-ala + 0.139553 UTP + 0.409798 L-Valine + 0.000330231 Zinc => 52.2462 ADP + 52.2462 H+ + 52.242 Phosphate + 0.749462 Diphosphate